Archaella in Desulfofarcimen acetoxidans DSM 771

Genome GCF_000024205.1 (Clostridia); 1 of 14 orthologous groups present.

- ArlK, Pre-archaellin peptidase ArlK/FlaK/PibD, includes N-terminal A24 peptidase domain (COG6082): DTOX_RS07240 (WP_015757061.1, 147 aa)
Not found in this genome: ArlA (COG1681), ArlJ (COG1955), ArlH (COG2874), ArlD (COG3351), ArlC (COG3352), ArlF (COG3353), ArlG (COG3354), AbfR1 (COG3355), ArnR (COG4742), ArlX (COG6090), CheF (COG2469), EarA (COG3373), TbsP (COG6084)
